# Various types of N-glycan biosynthesis - Carex rostrata (bottle sedge)
KEGG pathway crot00513
Organism: Carex rostrata (bottle sedge) (Eukaryotes > Plants > Monocots > Sedge family)
Genes are placed on KEGG's reference pathway by orthology. The organism may not use every step.
Only part of this genome's gene assignments is listed here.
Class: Metabolism > Glycan biosynthesis and metabolism

## Reactions
(Glc)3 (GlcNAc)2 (Man)9 (PP-Dol)1 + Protein asparagine => Dolichyl diphosphate + (Glc)3 (GlcNAc)2 (Man)9 (Asn)1. Protein asparagine + G00008 <=> Dolichyl diphosphate + G00009 (R05976, EC 2.4.99.18). Catalysed by dolichyl-diphosphooligosaccharide---protein glycosyltransferase subunit 4: 144559220; dolichyl-diphosphooligosaccharide---protein glycosyltransferase: STT3B (144546085), STT3A (144562776); dolichyl-diphosphooligosaccharide---protein glycosyltransferase subunit DDOST/WBP1: DGL1 (144574624); transmembrane protein 258: 144571697.
GDP-D-mannose + G00003 <=> GDP + G00004 (R05973, EC 2.4.1.132). Catalysed by alpha-1,3/alpha-1,6-mannosyltransferase: 144557766.
GDP-D-mannose + G00004 <=> GDP + G00005 (R06238, EC 2.4.1.257). Catalysed by alpha-1,3/alpha-1,6-mannosyltransferase: 144557766.
